One subsystem of AGORA2 Leuconostoc gelidum KCTC 3527, a genome-scale metabolic model of Leuconostoc gelidum KCTC 3527, version 2.01: 4 reactions and 4 genes.
Reactions are grouped by the subsystem they have in other AGORA2 strains.

1. Citrate Lyase, EC 4.1.3.6
   Citrate => Acetate + Oxaloacetate  (cytoplasm)
   Genes: EUI_RS0102525 or EUI_RS0102530

2. ITP oxaloacetate carboxy lyase adding ITP phosphoenolpyruvate forming, irreversible
   ITP(3-) + Oxaloacetate => CO2 + IDP(3-) + Phosphoenolpyruvate  (cytoplasm)
   Genes: EUI_RS0105160

3. fumarate reductase, EC 1.3.99.1
   Fumarate + Ubiquinol-8 => Ubiquinone-8 + Succinate  (cytoplasm)

4. malic enzyme (NAD), EC 1.1.1.38
   L-malate + NAD+ => CO2 + NADH + Pyruvate  (cytoplasm)
   Genes: EUI_RS0105560

Genes: EUI_RS0102525, EUI_RS0102530, EUI_RS0105560, EUI_RS0105160

Subsystem: Citric acid cycle